MapMan bin: Redox homeostasis > tocopherol biosynthesis > homogentisate phytyltransferase (HPT)
Species: Beta vulgaris subsp. vulgaris
Database: MapMan bin assignment (MapMan store resource 534)
Identifier: 10.6.3
Parent bin: Redox homeostasis > tocopherol biosynthesis

Genes assigned to this bin (1):
- bv8_198360_iqoc
